Clusters of the STRING functional association network
Organism: Selaginella moellendorffii

delta14-sterol reductase activity, and Endogenous sterols: D8R8F9_SELML, FK-1, FK-2, D8S3Y4_SELML, CYP51G1, D8SH78_SELML
Mevalonate kinase, and Phosphomevalonate kinase: D8R3D7_SELML, D8R6G8_SELML, D8S4I2_SELML, D8S4I5_SELML, D8SC48_SELML, D8SI26_SELML
Vitamin E metabolic process, and Lipocalin/cytosolic fatty-acid binding domain: D8QW52_SELML, D8QXF1_SELML, D8R0N1_SELML, D8R439_SELML, D8R4C7_SELML, D8RA49_SELML, D8RAL9_SELML, D8RH05_SELML, D8RH06_SELML, D8RKD2_SELML, D8RNU7_SELML, D8RWZ5_SELML, D8S7N2_SELML, D8SAR7_SELML, D8SHJ4_SELML, D8SKU9_SELML, D8SXG0_SELML, D8T114_SELML, D8T1L3_SELML, D8T403_SELML, D8T5U1_SELML
Vitamin E metabolic process, and TRAF-type zinc finger: D8QW52_SELML, D8QXF1_SELML, D8R0N1_SELML, D8R439_SELML, D8R4C7_SELML, D8RAL9_SELML, D8RH06_SELML, D8RKD2_SELML, D8S7N2_SELML, D8SAR7_SELML, D8T1L3_SELML, D8T403_SELML
SAM-binding methyltransferase MPBQ/MBSQ, and Tocopherol cyclase: D8R0N1_SELML, D8R439_SELML, D8R4C7_SELML, D8RKD2_SELML, D8T1L3_SELML
TRAF-type zinc finger, and Homogentisate solanesyltransferase AtHST-like: D8QW52_SELML, D8QXF1_SELML, D8S7N2_SELML, D8SAR7_SELML, D8T403_SELML
Lipocalin/cytosolic fatty-acid binding domain, and Bromo adjacent homology domain: D8RA49_SELML, D8RNU7_SELML, D8SHJ4_SELML, D8SKU9_SELML, D8SXG0_SELML, D8T5U1_SELML
Carotenoid biosynthesis, and Cuticle development: xyz, D8QQK6_SELML, D8QRG2_SELML, CCD1A-1, D8QWI8_SELML, D8QWJ0_SELML, CYP97A14, D8R8C4_SELML, D8RBF1_SELML, D8RBI8_SELML, D8RD57_SELML, MAX2-1, D8REV4_SELML, D8REV8_SELML, D8REW2_SELML, D8REW6_SELML, D8REX1_SELML, D8RHP5_SELML, D8RIE2_SELML, D8RIE6_SELML, D8RIE7_SELML, D8RIE8_SELML, D8RIF3_SELML, D8RIF5_SELML, D8RJD9_SELML, D8RK54_SELML, Zep1-1, MAX4-1, D8RPH7_SELML, D8RTT4_SELML, D8RV23_SELML, D8RVS5_SELML, D8RY82_SELML, D8S2I2_SELML, D8S4W3_SELML, MAX3-1, WRKY_20, D8SCQ1_SELML, NCED-2, D8SGX2_SELML, Zep1-2, D8SM85_SELML, MAX3-2, D8SNP8_SELML, D8SNS6_SELML, D8SNX7_SELML, D8SQ78_SELML, D8SS38_SELML, D8SS69_SELML, D8SSC3_SELML, D8SUQ5_SELML, D8SX12_SELML, MAX4-2, D8T045_SELML, MAX2-2, D8T4D0_SELML, D8T5C7_SELML, CYP97C15, D8TBL1_SELML
Carotenoid biosynthesis: D8QQK6_SELML, D8QRG2_SELML, CCD1A-1, D8QWI8_SELML, D8QWJ0_SELML, CYP97A14, D8R8C4_SELML, D8RBI8_SELML, D8REV4_SELML, D8REV8_SELML, D8REW2_SELML, D8REW6_SELML, D8REX1_SELML, D8RHP5_SELML, D8RIE2_SELML, D8RIE6_SELML, D8RIE7_SELML, D8RIE8_SELML, D8RIF3_SELML, D8RIF5_SELML, D8RJD9_SELML, D8RK54_SELML, Zep1-1, D8RTT4_SELML, D8RV23_SELML, D8RVS5_SELML, D8S2I2_SELML, D8S4W3_SELML, WRKY_20, D8SCQ1_SELML, NCED-2, D8SGX2_SELML, Zep1-2, D8SNP8_SELML, D8SNS6_SELML, D8SNX7_SELML, D8SQ78_SELML, D8SS38_SELML, D8SS69_SELML, D8SSC3_SELML, D8SUQ5_SELML, D8SX12_SELML, D8T045_SELML, D8T4D0_SELML, D8T5C7_SELML, CYP97C15, D8TBL1_SELML
Carotenoid biosynthesis: D8QQK6_SELML, D8QRG2_SELML, CCD1A-1, D8QWI8_SELML, D8QWJ0_SELML, CYP97A14, D8RBI8_SELML, D8REV4_SELML, D8REV8_SELML, D8REW2_SELML, D8REX1_SELML, D8RHP5_SELML, D8RIE2_SELML, D8RIE6_SELML, D8RIE7_SELML, D8RIF3_SELML, D8RJD9_SELML, D8RK54_SELML, Zep1-1, D8RTT4_SELML, D8RV23_SELML, D8RVS5_SELML, D8S2I2_SELML, D8S4W3_SELML, D8SCQ1_SELML, NCED-2, D8SGX2_SELML, Zep1-2, D8SNP8_SELML, D8SNS6_SELML, D8SNX7_SELML, D8SQ78_SELML, D8SS38_SELML, D8SS69_SELML, D8SSC3_SELML, D8SUQ5_SELML, D8SX12_SELML, D8T045_SELML, D8T4D0_SELML, D8T5C7_SELML, CYP97C15, D8TBL1_SELML
Carotenoid biosynthetic process, and Carotene metabolic process: D8QQK6_SELML, D8QRG2_SELML, CCD1A-1, D8QWI8_SELML, CYP97A14, D8RBI8_SELML, D8REV4_SELML, D8REW2_SELML, D8REX1_SELML, D8RHP5_SELML, D8RIE2_SELML, D8RIF3_SELML, D8RJD9_SELML, D8RK54_SELML, Zep1-1, D8RTT4_SELML, D8RV23_SELML, D8RVS5_SELML, D8S2I2_SELML, D8S4W3_SELML, D8SCQ1_SELML, D8SGX2_SELML, Zep1-2, D8SNP8_SELML, D8SNS6_SELML, D8SNX7_SELML, D8SQ78_SELML, D8SS38_SELML, D8SS69_SELML, D8SSC3_SELML, D8SUQ5_SELML, D8SX12_SELML, D8T045_SELML, D8T4D0_SELML, D8T5C7_SELML, CYP97C15, D8TBL1_SELML
Carotenoid biosynthetic process, and NnrU domain: D8QRG2_SELML, CCD1A-1, CYP97A14, D8RBI8_SELML, D8REW2_SELML, D8REX1_SELML, D8RHP5_SELML, D8RIF3_SELML, D8RJD9_SELML, D8RK54_SELML, Zep1-1, D8RTT4_SELML, D8RV23_SELML, D8RVS5_SELML, D8S2I2_SELML, D8S4W3_SELML, D8SCQ1_SELML, D8SGX2_SELML, Zep1-2, D8SNP8_SELML, D8SNS6_SELML, D8SNX7_SELML, D8SQ78_SELML, D8SS38_SELML, D8SSC3_SELML, D8SUQ5_SELML, D8SX12_SELML, D8T045_SELML, D8T4D0_SELML, D8T5C7_SELML, CYP97C15, D8TBL1_SELML
Carotenoid biosynthetic process: D8QRG2_SELML, CYP97A14, D8RHP5_SELML, D8RJD9_SELML, D8RK54_SELML, Zep1-1, D8RTT4_SELML, D8RV23_SELML, D8RVS5_SELML, D8S2I2_SELML, D8S4W3_SELML, D8SCQ1_SELML, D8SGX2_SELML, Zep1-2, D8SNP8_SELML, D8SNS6_SELML, D8SNX7_SELML, D8SQ78_SELML, D8SS38_SELML, D8SSC3_SELML, D8SUQ5_SELML, D8SX12_SELML, D8T045_SELML, D8T4D0_SELML, D8T5C7_SELML, CYP97C15, D8TBL1_SELML
Xanthophyll biosynthetic process, and VDE lipocalin domain: D8QRG2_SELML, CYP97A14, D8RJD9_SELML, D8RK54_SELML, Zep1-1, Zep1-2, D8SNS6_SELML, D8SNX7_SELML, D8SQ78_SELML, D8SSC3_SELML, D8SUQ5_SELML, D8SX12_SELML, D8T4D0_SELML, CYP97C15, D8TBL1_SELML
Zeaxanthin epoxidase, and VDE lipocalin domain: CYP97A14, D8RK54_SELML, Zep1-1, Zep1-2, D8SNX7_SELML, D8SSC3_SELML
Lycopene beta cyclase activity, and Beta-carotene hydroxylase-like: D8QRG2_SELML, D8RJD9_SELML, D8SX12_SELML, D8T4D0_SELML, CYP97C15, D8TBL1_SELML
Box C/D RNP complex: D8R2P2_SELML, D8RFP8_SELML, D8RG17_SELML, D8RQ99_SELML, D8SZ02_SELML
Carotene biosynthetic process, and Chromoplast: D8RHP5_SELML, D8RTT4_SELML, D8RVS5_SELML, D8S2I2_SELML, D8S4W3_SELML, D8SNP8_SELML, D8SS38_SELML, D8T5C7_SELML
Terpene catabolic process: D8R8C4_SELML, D8REW6_SELML, D8RIE8_SELML, D8RIF5_SELML, WRKY_20
Mixed, incl. Cytochrome cd1-nitrite reductase-like, haem d1 domain superfamily, and Morphogenesis of a branching structure: D8RBF1_SELML, D8RD57_SELML, MAX4-1, D8RPH7_SELML, D8RY82_SELML, MAX3-1, D8SM85_SELML, MAX3-2, MAX4-2, MAX2-2
Cytochrome cd1-nitrite reductase-like, haem d1 domain superfamily, and Morphogenesis of a branching structure: MAX4-1, MAX3-1, MAX3-2, MAX4-2, MAX2-2
Mixed, incl. RAS processing, and Protein methylesterase activity: D8QSW4_SELML, D8QTC1_SELML, D8QY83_SELML, D8R4B9_SELML, D8RBT9_SELML, D8RCH8_SELML, D8RE73_SELML, D8REC8_SELML, D8RF16_SELML, D8RLV8_SELML, D8RND4_SELML, D8RTX0_SELML, D8RXT9_SELML, D8RZE6_SELML, D8S0K4_SELML, D8S725_SELML, D8S8S5_SELML, D8SB92_SELML, D8SD84_SELML, D8SQ30_SELML, D8STV8_SELML, D8SYU9_SELML, D8TEM8_SELML
RAS processing, and Protein methylesterase activity: D8QTC1_SELML, D8QY83_SELML, D8RCH8_SELML, D8RE73_SELML, D8RF16_SELML, D8RLV8_SELML, D8RND4_SELML, D8RTX0_SELML, D8S0K4_SELML, D8S725_SELML, D8SB92_SELML, D8SD84_SELML, D8STV8_SELML, D8SYU9_SELML
RAS processing: D8QTC1_SELML, D8RLV8_SELML, D8RND4_SELML, D8S0K4_SELML, D8S725_SELML, D8SB92_SELML, D8SYU9_SELML
Mixed, incl. EMG1/NEP1 methyltransferase, and rRNA-processing protein Fcf1, PIN domain: D8QPU0_SELML, D8QWL9_SELML, D8R5H0_SELML, D8R7D1_SELML, D8RE63_SELML, D8RPZ6_SELML, D8RW05_SELML, D8S393_SELML, D8SFI8_SELML, D8STW7_SELML, D8TDV1_SELML, D8TEF5_SELML
C-terminal protein methylation, and Carboxylesterase type B, active site: D8QY83_SELML, D8RCH8_SELML, D8RE73_SELML, D8RTX0_SELML, D8STV8_SELML
Prenylcysteine lyase, and Farnesol metabolic process: D8R4B9_SELML, D8RBT9_SELML, D8RXT9_SELML, D8S8S5_SELML, D8SQ30_SELML
ABC1 atypical kinase-like domain, and Ubiquinone metabolic process: SmABCA9, D8QRE6_SELML, D8QUM5_SELML, MENG, D8QXQ5_SELML, D8QYB1_SELML, D8QYF4_SELML, D8QYY6_SELML, D8QZ65_SELML, D8QZT3_SELML, D8R150_SELML, D8R155_SELML, COQ6, D8R4V1_SELML, D8R5S9_SELML, D8R8B9_SELML, D8R8G2_SELML, D8R940_SELML, D8R9Z5_SELML, D8RA73_SELML, D8RC67_SELML, COQ5, D8RGQ2_SELML, D8RJF6_SELML, MENG-2, D8RQF9_SELML, D8RRX7_SELML, D8RTZ6_SELML, D8RU25_SELML, D8S0F2_SELML, D8S1C2_SELML, D8S1C6_SELML, D8S365_SELML, D8S442_SELML, COQ5-2, D8S5A6_SELML, D8S822_SELML, D8SB41_SELML, D8SCT4_SELML, D8SDT8_SELML, D8SG03_SELML, D8SGZ5_SELML, COQ6-2, D8SJL7_SELML, D8SQD9_SELML, D8STQ2_SELML, D8SUJ3_SELML, D8SWV2_SELML, D8T1D8_SELML, D8T2U2_SELML, D8T313_SELML, D8T3I5_SELML, D8T9U5_SELML, D8TA37_SELML, D8TC55_SELML, D8TDV5_SELML, D8TFM4_SELML
ABC1 atypical kinase-like domain, and Ubiquinone metabolic process: D8QRE6_SELML, D8QUM5_SELML, MENG, D8QXQ5_SELML, D8QYB1_SELML, D8QYF4_SELML, D8QYY6_SELML, D8QZ65_SELML, D8QZT3_SELML, D8R150_SELML, D8R155_SELML, COQ6, D8R4V1_SELML, D8R5S9_SELML, D8R940_SELML, D8R9Z5_SELML, D8RA73_SELML, D8RC67_SELML, COQ5, D8RGQ2_SELML, D8RJF6_SELML, MENG-2, D8RQF9_SELML, D8RTZ6_SELML, D8RU25_SELML, D8S0F2_SELML, D8S1C2_SELML, D8S1C6_SELML, D8S442_SELML, COQ5-2, D8S5A6_SELML, D8SB41_SELML, D8SCT4_SELML, D8SDT8_SELML, D8SG03_SELML, D8SGZ5_SELML, COQ6-2, D8SQD9_SELML, D8STQ2_SELML, D8SUJ3_SELML, D8SWV2_SELML, D8T1D8_SELML, D8T2U2_SELML, D8T313_SELML, D8T3I5_SELML, D8T9U5_SELML, D8TA37_SELML, D8TC55_SELML, D8TDV5_SELML, D8TFM4_SELML
Ubiquinone metabolic process: D8QRE6_SELML, MENG, D8QZ65_SELML, COQ6, D8R5S9_SELML, D8R940_SELML, D8R9Z5_SELML, COQ5, D8RGQ2_SELML, D8RJF6_SELML, MENG-2, D8RQF9_SELML, D8S0F2_SELML, COQ5-2, D8S5A6_SELML, D8SB41_SELML, D8SCT4_SELML, D8SG03_SELML, D8SGZ5_SELML, COQ6-2, D8STQ2_SELML, D8SWV2_SELML, D8T2U2_SELML, D8T9U5_SELML, D8TDV5_SELML, D8TFM4_SELML
Ubiquinone biosynthesis, and Ubiquinone metabolic process: D8QRE6_SELML, D8QZ65_SELML, COQ6, D8R940_SELML, D8R9Z5_SELML, COQ5, D8RGQ2_SELML, D8RJF6_SELML, D8RQF9_SELML, COQ5-2, D8S5A6_SELML, D8SCT4_SELML, D8SG03_SELML, D8SGZ5_SELML, COQ6-2, D8STQ2_SELML, D8T9U5_SELML, D8TDV5_SELML, D8TFM4_SELML
Mixed, incl. Utp11 protein, and BING4CT (NUC141) domain: D8QPU0_SELML, D8R7D1_SELML, D8RPZ6_SELML, D8RW05_SELML, D8S393_SELML
Ubiquinone biosynthesis, and ADCK3-like domain: D8QRE6_SELML, COQ6, D8R9Z5_SELML, COQ5, D8RGQ2_SELML, D8RJF6_SELML, D8RQF9_SELML, COQ5-2, D8S5A6_SELML, D8SCT4_SELML, COQ6-2, D8STQ2_SELML, D8T9U5_SELML
Quinone cofactor methyltransferase activity, and Ubiquinone biosynthesis monooxygenase COQ6: COQ6, COQ5, COQ5-2, D8S5A6_SELML, COQ6-2
2-phytyl-1,4-naphtoquinone methyltransferase MenG, and Phylloquinone metabolic process: MENG, MENG-2, D8S0F2_SELML, D8SB41_SELML, D8T2U2_SELML
ABC1 atypical kinase-like domain: D8QUM5_SELML, D8QXQ5_SELML, D8QYB1_SELML, D8QYF4_SELML, D8QYY6_SELML, D8QZT3_SELML, D8R150_SELML, D8R155_SELML, D8R4V1_SELML, D8RA73_SELML, D8RC67_SELML, D8RTZ6_SELML, D8S1C2_SELML, D8S1C6_SELML, D8S442_SELML, D8SDT8_SELML, D8SQD9_SELML, D8SUJ3_SELML, D8T1D8_SELML, D8T313_SELML, D8T3I5_SELML, D8TA37_SELML, D8TC55_SELML
ABC1 atypical kinase-like domain: D8QXQ5_SELML, D8QYB1_SELML, D8QYY6_SELML, D8R155_SELML, D8R4V1_SELML, D8RA73_SELML, D8RC67_SELML, D8RTZ6_SELML, D8S1C2_SELML, D8S442_SELML, D8SDT8_SELML, D8SQD9_SELML, D8SUJ3_SELML, D8T1D8_SELML, D8T313_SELML, D8T3I5_SELML, D8TA37_SELML
ABC1 atypical kinase-like domain: D8QYB1_SELML, D8RC67_SELML, D8SDT8_SELML, D8T1D8_SELML, D8T3I5_SELML
ABC1 atypical kinase-like domain: D8QXQ5_SELML, D8R4V1_SELML, D8RA73_SELML, D8RTZ6_SELML, D8S1C2_SELML, D8SUJ3_SELML, D8T313_SELML, D8TA37_SELML
ABC1 atypical kinase-like domain, and Lysin motif: SmABCA9, D8R8B9_SELML, D8R8G2_SELML, D8RRX7_SELML, D8S822_SELML
